A KEGG organism pathway
Organism: Pusillibacter faecalis (Prokaryotes > Bacteria > Clostridia > Pusillibacter)
Projected from a reference pathway through KEGG orthologs, so not all of it need apply to this organism.

## Reactions
L-Seryl-tRNA(Sec) + Selenophosphoric acid => L-Selenocysteinyl-tRNA(Sec). L-Seryl-tRNA(Sec) + Selenophosphoric acid <=> L-Selenocysteinyl-tRNA(Sec) + Orthophosphate (R08219, EC 2.9.1.1). Catalysed by L-seryl-tRNA(Ser) seleniumtransferase: selA (MM59RIKEN_29870).
L-Selenomethionine => Selenomethionyl-tRNA(Met). ATP + L-Selenomethionine + tRNA(Met) <=> AMP + Diphosphate + Selenomethionyl-tRNA(Met) (R04773, EC 6.1.1.10). Catalysed by methionyl-tRNA synthetase: metG (MM59RIKEN_14170).
Selenate => Selenite. Selenite + H2O + Ferricytochrome c <=> Selenate + Ferrocytochrome c (R07229, EC 1.97.1.9). Catalysed by putative selenate reductase: MM59RIKEN_00730.
Selenite => Hydrogen selenide. Hydrogen selenide + 3 NADP+ + 3 H2O <=> Selenite + 3 NADPH + 5 H+ (R03596, EC 1.8.1.9). Catalysed by thioredoxin reductase (NADPH): MM59RIKEN_01950, trxB3 (MM59RIKEN_16940), MM59RIKEN_22540, MM59RIKEN_24040.
Methylselenic acid => Methaneselenol. 2 NADPH + 2 H+ + Methylselenic acid <=> 2 NADP+ + 2 H2O + Methaneselenol (R09372, EC 1.8.1.9). Catalysed by thioredoxin reductase (NADPH): MM59RIKEN_01950, trxB3, MM59RIKEN_22540, MM59RIKEN_24040.

The pathway described above: Selenocompound metabolism - Pusillibacter faecalis
KEGG pathway pfaa00450
Class: Metabolism > Metabolism of other amino acids
